Ether lipid biosynthesis in Eleutherodactylus coqui

Class: Glycerolipid metabolism. Proteins placed by automatic annotation (unreviewed entries).

Member: alkylglycerone-phosphate synthase (EC 2.5.1.26). Genes: GDO78_017339 (A0A8J6BAI2), GDO78_002658 (A0A8J6EYX8)
  a long chain fatty alcohol + a 1-acylglycerone 3-phosphate = a 1-O-alkylglycerone 3-phosphate + a long-chain fatty acid + H(+) [RHEA:36171]
